L-arginine biosynthesis in Vibrio pectenicida

Class: Amino-acid biosynthesis. Proteins placed by automatic annotation (unreviewed entries).

Sub-pathway: L-ornithine from N(2)-acetyl-L-ornithine (linear)
Step 1 of 1: acetylornithine deacetylase (EC 3.5.1.16). Genes: argE (EJA03_00615, A0A427U9J9)
  N(2)-acetyl-L-ornithine + H2O = L-ornithine + acetate [RHEA:15941]

Sub-pathway: N(2)-acetyl-L-ornithine from L-glutamate
Step 1 of 4: amino-acid N-acetyltransferase (EC 2.3.1.1). Genes: argA (EJA03_04410, A0A3R9FA14)
  L-glutamate + acetyl-CoA = N-acetyl-L-glutamate + CoA + H(+) [RHEA:24292]
Step 2 of 4: acetylglutamate kinase (EC 2.7.2.8). Genes: argB (EJA03_00625, A0A3R9EG65)
  N-acetyl-L-glutamate + ATP = N-acetyl-L-glutamyl 5-phosphate + ADP [RHEA:14629]
Step 3 of 4: N-acetyl-gamma-glutamyl-phosphate reductase (EC 1.2.1.38). Genes: argC (EJA03_00620, A0A3R9ELE0)
  N-acetyl-L-glutamate 5-semialdehyde + phosphate + NADP(+) = N-acetyl-L-glutamyl 5-phosphate + NADPH + H(+) [RHEA:21588]
Step 4 of 4: acetylornithine transaminase (EC 2.6.1.11). Genes: argD (EJA03_08285, A0A3R9FPZ9)
  N(2)-acetyl-L-ornithine + 2-oxoglutarate = N-acetyl-L-glutamate 5-semialdehyde + L-glutamate [RHEA:18049]

Sub-pathway: carbamoyl phosphate from bicarbonate
Step 1 of 1: carbamoyl-phosphate synthase (glutamine-hydrolyzing) (EC 6.3.5.5). Genes: carA (EJA03_04625, A0A3R9EEN7)
  hydrogencarbonate + L-glutamine + 2 ATP + H2O = carbamoyl phosphate + L-glutamate + 2 ADP + phosphate + 2 H(+) [RHEA:18633]
  L-glutamine + H2O = L-glutamate + NH4(+) [RHEA:15889]
Step 1 of 1: carbamoyl-phosphate synthase (glutamine-hydrolyzing) (EC 6.3.5.5); carbamoyl-phosphate synthase (ammonia) (EC 6.3.4.16). Genes: carB (EJA03_04620, A0A3R9EJZ0)
  hydrogencarbonate + L-glutamine + 2 ATP + H2O = carbamoyl phosphate + L-glutamate + 2 ADP + phosphate + 2 H(+) [RHEA:18633]
  hydrogencarbonate + NH4(+) + 2 ATP = carbamoyl phosphate + 2 ADP + phosphate + 2 H(+) [RHEA:18029]

Sub-pathway: L-arginine from L-ornithine and carbamoyl phosphate
Step 2 of 3: argininosuccinate synthase (EC 6.3.4.5). Genes: argG (EJA03_00630, A0A3R9G6H1)
  L-citrulline + L-aspartate + ATP = 2-(N(omega)-L-arginino)succinate + AMP + diphosphate + H(+) [RHEA:10932]
Step 3 of 3: argininosuccinate lyase (EC 4.3.2.1). Genes: argH (EJA03_00635, A0A3R9F9T7)
  2-(N(omega)-L-arginino)succinate = fumarate + L-arginine [RHEA:24020]

Not placed at a step:
Other members. Genes: argR (EJA03_11205, A0A3R9DZQ0), argR (EJA03_03905, A0A3R9EF02)
